Cholesterol biosynthesis II (via 24,25-dihydrolanosterol)

Organism: Cajanus cajan
Source: Plant Reactome R-CCA-1119286; GO: obsolete cholesterol biosynthetic process via 24,25-dihydrolanosterol (GO:0033488)

Inferred computationally, by protein orthology, from the curated rice pathway; names of forms and residue numbers follow that pathway's proteins.

Part of: Fatty acid and lipid metabolism

Steps, following the curated links (steps without a link are placed after those that make their inputs):

Reaction 1: 4,4-dimethyl-5alpha-cholesta-8-en-3-beta-ol+O2+NAD(P)H->4alpha-hydroxymethyl-4beta-methyl-5alpha-cholesta-8-en-3beta-ol+H2O+NAD(P)+
Equation: 4,4-dimethyl-5alpha-cholesta-8-en-3-beta-ol + O2 + NAD(P)H => 4alpha-hydroxymethyl-4beta-methyl-5alpha-cholesta-8-en-3beta-ol + H2O + NAD(P)+
Location: cytosol
Enzyme or catalyst: Homologues of fatty acid hydroxylase (LOC_OS11G48020.1), C-4 methylsterol oxidase activity (EC 1.14.18.9)
Where:
  NAD(P)H = any of NADH, NADPH
  NAD(P)+ = any of NAD+, NADP+
  Homologues of fatty acid hydroxylase (LOC_OS11G48020.1) = any of C.cajan_12124, C.cajan_12125
Followed by: step 2

Reaction 2: 4alpha-hydroxymethyl-4beta-methyl-5alpha-cholesta-8-en-3beta-ol+O2+NAD(P)H->4alpha-formyl-4beta-methyl-5alpha-cholesta-8-en-3beta-ol+H2O+NAD(P)+
Equation: 4alpha-hydroxymethyl-4beta-methyl-5alpha-cholesta-8-en-3beta-ol + O2 + NAD(P)H => 4alpha-formyl-4beta-methyl-5alpha-cholesta-8-en-3beta-ol + H2O + NAD(P)+
Location: cytosol
Enzyme or catalyst: Homologues of fatty acid hydroxylase (LOC_OS11G48020.1), C-4 methylsterol oxidase activity (EC 1.14.18.9)
Followed by: step 3

Reaction 3: 4alpha-formyl-4beta-methyl-5alpha-cholesta-8-en-3beta-ol+O2+NAD(P)H->4alpha-carboxy-4beta-methyl-5alpha-cholesta-8-en-3beta-ol+H2O+NAD(P)+
Equation: 4alpha-formyl-4beta-methyl-5alpha-cholesta-8-en-3beta-ol + O2 + NAD(P)H => 4alpha-carboxy-4beta-methyl-5alpha-cholesta-8-en-3beta-ol + H2O + NAD(P)+
Location: cytosol
Enzyme or catalyst: Homologues of fatty acid hydroxylase (LOC_OS11G48020.1), C-4 methylsterol oxidase activity (EC 1.14.18.9)

Reaction 4: 4alpha-methyl-cholesta-8-enol+O2+NAD(P)H->4alpha-hydroxymethyl-5alpha-cholesta-8-en-3beta-ol+H2O+NAD(P)+
Equation: 4alpha-methyl-cholesta-8-enol + O2 + NAD(P)H => 4alpha-hydroxymethyl-5alpha-cholesta-8-en-3beta-ol + H2O + NAD(P)+
Location: cytosol
Enzyme or catalyst: Homologues of fatty acid hydroxylase (LOC_OS11G48020.1), C-4 methylsterol oxidase activity (EC 1.14.18.9)
Followed by: step 5

Reaction 5: 4alpha-hydroxymethyl-5alpha-cholesta-8-en-3beta-ol+O2+NAD(P)H->4alpha-formyl-5alpha-cholesta-8-en-3beta-ol+H2O+NAD(P)+
Equation: 4alpha-hydroxymethyl-5alpha-cholesta-8-en-3beta-ol + O2 + NAD(P)H => 4alpha-formyl-5alpha-cholesta-8-en-3beta-ol + H2O + NAD(P)+
Location: cytosol
Enzyme or catalyst: Homologues of fatty acid hydroxylase (LOC_OS11G48020.1), C-4 methylsterol oxidase activity (EC 1.14.18.9)
Followed by: step 6

Reaction 6: 4alpha-formyl-5alpha-cholesta-8-en-3beta-ol+O2+NAD(P)H->4alpha-carboxy-5alpha-cholesta-8-en-3beta-ol+H2O+NAD(P)+
Equation: 4alpha-formyl-5alpha-cholesta-8-en-3beta-ol + O2 + NAD(P)H => 4alpha-carboxy-5alpha-cholesta-8-en-3beta-ol + H2O + NAD(P)+
Location: cytosol
Enzyme or catalyst: Homologues of fatty acid hydroxylase (LOC_OS11G48020.1), C-4 methylsterol oxidase activity (EC 1.14.18.9)

Reaction 7: Farnesyl-diphosphate farnesyltransferase
Equation: FAPP => PPi + PSQPP
Location: cytosol
Enzyme or catalyst: C.cajan_32876, obsolete farnesyl-diphosphate farnesyltransferase activity (EC 2.5.1.21)
Where:
  FAPP = 2-trans,6-trans-farnesyl diphosphate(3-)
  PSQPP = presqualene diphosphate
Followed by: step 8

Reaction 8: presqualene diphosphate+NAD(P)H->squalene+NAD(P)++diphosphate
Equation: PSQPP + NAD(P)H => SQNE + NAD(P)+ + PPi
Location: cytosol
Enzyme or catalyst: C.cajan_32876, obsolete farnesyl-diphosphate farnesyltransferase activity (EC 2.5.1.21)
Where:
  SQNE = squalene

Reaction 9: zymostenol->lathosterol
Equation: ZSOL => lathosterol
Location: cytosol
Enzyme or catalyst: C.cajan_36122, cholestenol delta-isomerase activity (EC 5.3.3.5)
Where:
  ZSOL = zymosterol
  lathosterol = 5alpha-cholest-7-en-3beta-ol

Members (4): C.cajan_12124, C.cajan_12125, C.cajan_32876, C.cajan_36122